Organism: Aquitalea magnusonii. Proteins placed by automatic annotation (unreviewed entries).

Sub-pathway: L-glutamate and succinate from L-arginine
Step 2 of 5: N-succinylarginine dihydrolase (EC 3.5.3.23). Genes: astB (DFR38_10646, A0A318JM91), astB (DLM_2562, A0A3G9GE82)
  N(2)-succinyl-L-arginine + 2 H2O + 2 H(+) = N(2)-succinyl-L-ornithine + 2 NH4(+) + CO2 [RHEA:19533]
Step 4 of 5: succinylglutamate-semialdehyde dehydrogenase (EC 1.2.1.71). Genes: astD (DFR38_10647, A0A318JLR3), astD (DLM_2563, A0A3G9GHQ1)
  N-succinyl-L-glutamate 5-semialdehyde + NAD(+) + H2O = N-succinyl-L-glutamate + NADH + 2 H(+) [RHEA:10812]
Step 5 of 5: succinylglutamate desuccinylase (EC 3.5.1.96). Genes: astE (DFR38_11148, A0A318JFN0)
  N-succinyl-L-glutamate + H2O = L-glutamate + succinate [RHEA:15169]

Pathway: L-arginine degradation via AST pathway (amino-acid degradation) in Aquitalea magnusonii.
